1,6-anhydro-N-acetylmuramate degradation in Microbulbifer marinus

Class: Amino-sugar metabolism. Proteins placed by automatic annotation (unreviewed entries).

Member: anhydro-N-acetylmuramic acid kinase (EC 2.7.1.170). Genes: anmK (SAMN05216562_2932, A0A1H4AWX9)
  1,6-anhydro-N-acetyl-beta-muramate + ATP + H2O = N-acetyl-D-muramate 6-phosphate + ADP + H(+) [RHEA:24952]
